One subsystem of Gut microbiome atlas model msp_0976, a genome-scale metabolic model of unclassified Clostridiales 5 (metagenomic species pangenome msp_0976): 7 reactions.
The model file names no subsystems; reactions are grouped by the subsystem or pathway that their identifiers have in BiGG, VMH, KEGG or MetaCyc, so a group may be only a fragment of its pathway.

reaction | equation | compartment | EC | gene rule | PMID
ATP:pantothenate 4'-phosphotransferase | ATP + Pantetheine => ADP + Phosphopantetheine | cytosol | 2.7.1.33, 2.7.1.34 | - | -
ATP:pantetheine-4'-phosphate adenylyltransferase | ATP + Phosphopantetheine <=> PPi + Dephospho-CoA | cytosol | 2.7.7.3 | - | -
ATP:dephospho-CoA 3'-phosphotransferase | ATP + Dephospho-CoA => ADP + CoA | cytosol | 2.7.1.24 | - | -
Dephospho-CoA nucleotidohydrolase | H2O + Dephospho-CoA => AMP + Phosphopantetheine | cytosol | 3.6.1.9 | - | -
ATP:pantothenate 4'-phosphotransferase | ATP + N-Pantothenoylcysteine <=> ADP + (R)-4'-Phosphopantothenoyl-L-cysteine | cytosol | 2.7.1.33 | - | -
N-[(R)-4'-Phosphopantothenoyl]-L-cysteine carboxy-lyase | H+ + (R)-4'-Phosphopantothenoyl-L-cysteine => CO2 + Phosphopantetheine | cytosol | 4.1.1.36 | - | -
ATP:pantothenate 4'-phosphotransferase | ATP + PAN => ADP + 4-phosphopantothenate | cytosol | 2.7.1.33 | - | -

Subsystem: Pantothenate and CoA biosynthesis